Arachidonate 15-lipoxygenase B (Arachidonate 8S-lipoxygenase, Alox8, UniProt O35936)

Organism: Mus musculus
EC: 1.13.11.-

Reactions catalysed:
Arachidonic acid + Oxygen => 8(S)-HPETE

Function:
Non-heme iron-containing dioxygenase that catalyzes the stereo-specific peroxidation of free and esterified polyunsaturated fatty acids generating a spectrum of bioactive lipid mediators. Catalyzes the peroxidation of arachidonate and linoleate into (8S)-HPETE and (9S)-HPODE respectively. From arachidonate mainly produces (8S)-HPETE and in addition, minor products derived from (8S)-HPETE itself that may include leukotriene A4 and 8,15-diHPETE. With arachidonate as substrate, has no detectable 15S-lipoxygenase activity and only displays a 8S-lipoxygenase activity. However, it may have a 15S-lipoxygenase activity with (8S)-HPETE to produce (8S,15S)-diHPETE. May also catalyze (15S)-HPETE peroxidation to produce 8,15-diHPETE. May play a role in keratinocyte differentiation through activation of the peroxisome proliferator activated receptor signaling pathway.